Organism: Oryza sativa Japonica Group
Source: MapMan bin assignment (MapMan store resource 541)

Small subunit NRPC15 (1):
LOC9268125

Large subunit NRPC14 (3):
LOC4324905, LOC4335691, LOC_Os02g31050

MapMan bin: RNA biosynthesis > RNA polymerase III-dependent transcription > TFIIIf transcription factor heterodimer
Identifier: 15.4.6
Parent bin: RNA biosynthesis > RNA polymerase III-dependent transcription
Child terms with annotated genes: RNA biosynthesis > RNA polymerase III-dependent transcription > TFIIIf transcription factor heterodimer > small subunit NRPC15 (1); RNA biosynthesis > RNA polymerase III-dependent transcription > TFIIIf transcription factor heterodimer > large subunit NRPC14 (3)
